23S rRNA modification in Leptospira biflexa strain Patoc 1 Ames

Genome GCF_000017605.1 (Spirochaetota); 5 of 12 orthologous groups present.

- RlmK, 23S rRNA G2069 N7-methylase RlmK or C1962 C5-methylase RlmI (COG1092; EC 2.1.1.264): LBF_RS05115 (WP_012388046.1, 278 aa), LBF_RS08995 (WP_012388803.1, 393 aa), LBF_RS13970 (WP_012389774.1, 327 aa)
- RlmL, 23S rRNA G2445 N2-methylase RlmL (COG0116; EC 2.1.1.173): LBF_RS04040 (WP_012387834.1, 403 aa), LBF_RS08860 (WP_012388776.1, 358 aa)
- RlmN, 23S rRNA A2503 and tRNA A37 adenine C2-methylase RlmN (COG0820; EC 2.1.1.192): LBF_RS06700 (WP_012388354.1, 353 aa)
- RlhA, 23S rRNA C2501 and tRNA U34 5'-hydroxylation protein RlhA/YrrN/YrrO (COG0826): LBF_RS01925 (WP_012476110.1, 417 aa)
- RluA, 23S rRNA- or tRNA-specific pseudouridine synthase RluA (COG0564; EC 5.4.99.28;EC 5.4.99.29): LBF_RS00485 (WP_012387133.1, 237 aa), LBF_RS06590 (WP_228370896.1, 304 aa), LBF_RS10445 (WP_012389085.1, 231 aa), LBF_RS15455 (WP_012390073.1, 312 aa)
Not found in this genome: RlmE (COG0293), RlmF (COG3129), RlmH (COG1576), RlmJ (COG2961), RlmM (COG2933), MrnC (COG1939), YhaM (COG3481)
